A KEGG organism pathway
Organism: Budorcas taxicolor (takin) (Eukaryotes > Animals > Mammals > Artiodactyla)
Projected from a reference pathway through KEGG orthologs, so not all of it need apply to this organism.

[Genes]
TYRO3 (128053957): tyrosine-protein kinase receptor TYRO3 isoform X1 [K05116; EC 2.7.10.1]
128051168: CD209 antigen-like protein E isoform X1 [K06563]
PHB1 (128064639): prohibitin 1 [K17080]
128051760: hepatitis A virus cellular receptor 1-like [K20413]
MXRA8 (128061183): matrix remodeling-associated protein 8 [K24402]

This pathway is Virion - Flavivirus and Alphavirus - Budorcas taxicolor (takin).
KEGG pathway btax03264
Class: Genetic Information Processing > Information processing in viruses
